# Lipid metabolism > glycerolipid biosynthesis > phosphatidylserine > base-exchange pathway > base-exchange-type phosphatidylserine synthase

Organism: Triticum turgidum
Source: MapMan bin assignment (PLAZA 5.0)

Genes assigned to this bin (3):
- TRITD1Av1G216260
- TRITD1Bv1G206070
- TRITD3Av1G001090

Identifier: 5.2.6.1.1
Parent bin: Lipid metabolism > glycerolipid biosynthesis > phosphatidylserine > base-exchange pathway
